Cobalamin transport and metabolism - Flavihumibacter fluvii
KEGG pathway flc04980
Organism: Flavihumibacter fluvii (Prokaryotes > Bacteria > Bacteroidota > Flavihumibacter)
The steps and any description are KEGG's general ones. This genome's genes are matched to them by orthology.
Class: Organismal Systems > Digestive system

Interactions and regulation (reference wiring, genes placed by orthology):
Key: -> activation, -| inhibition, => induced expression, =| repressed expression, --- binding, -+- dissociation, ..> indirect effect, -/- lost interaction, ... state change.
KJS93_11215 [MMAB] -> Cob(II)alamin (binding/association)
Cobamide coenzyme --- meaB

Genes:
KJS93_11215: cob(I)yrinic acid a,c-diamide adenosyltransferase [K00798; EC 2.5.1.17]
meaB (KJS93_15345): methylmalonyl Co-A mutase-associated GTPase MeaB [K07588; EC 3.6.5.-]
metH (KJS93_14735): methionine synthase [K00548; EC 2.1.1.13]
